# RNA biosynthesis > RNA polymerase II-dependent transcription > transcription elongation

Organism: Brassica napus
Source: MapMan bin assignment (PLAZA 5.0)

RNA biosynthesis > RNA polymerase II-dependent transcription > transcription elongation > PAF1C transcription initiation and elongation complex (18):
- A01p08330
- A01p29850
- A02p41460
- A03p44780
- A03p68920
- A05p26080
- A08p19540
- A09p07230
- A10p33120
- C01p09370
- C01p37700
- C02p61390
- C03p55630
- C03p89080
- C04p25600
- C05p40480
- C09p08080
- C09p74080

RNA biosynthesis > RNA polymerase II-dependent transcription > transcription elongation > ELONGATOR transcription elongation complex (16):
A03p27780 A05p38080 A06p03820 A07p02330 A08p32230 A09p28870 A09p62650 A10p24610 C03p33510 C05p56870 C06p04260 C07p04450 C08p16350 C08p46210 C09p36690 C09p63420

RNA biosynthesis > RNA polymerase II-dependent transcription > transcription elongation > SPT4-SPT5 transcription elongation complex (9):
- A02p42940
- A03p03980
- A03p19040
- A03p27980
- C02p62880
- C03p04450
- C03p22230
- C03p33860
- C09p38130

RNA biosynthesis > RNA polymerase II-dependent transcription > transcription elongation > SPT6-IWS1 transcription elongation complex (10):
- A02p13220
- A05p11380
- A07p32820
- A09p34060
- C02p17450
- C02p17460
- C02p21400
- C04p14870
- C05p31540
- C06p39050

RNA biosynthesis > RNA polymerase II-dependent transcription > transcription elongation > regulatory protein (MINIYO) (2):
- A04p13130
- C04p46880

RNA biosynthesis > RNA polymerase II-dependent transcription > transcription elongation > TFIIs transcription elongation factor (4):
C04p08970, A05p07490, A03p21380, C03p25250

Identifier: 15.3.5
Parent bin: RNA biosynthesis > RNA polymerase II-dependent transcription
Child terms with annotated genes: RNA biosynthesis > RNA polymerase II-dependent transcription > transcription elongation > PAF1C transcription initiation and elongation complex (18); RNA biosynthesis > RNA polymerase II-dependent transcription > transcription elongation > ELONGATOR transcription elongation complex (16); RNA biosynthesis > RNA polymerase II-dependent transcription > transcription elongation > SPT4-SPT5 transcription elongation complex (9); RNA biosynthesis > RNA polymerase II-dependent transcription > transcription elongation > SPT6-IWS1 transcription elongation complex (10); RNA biosynthesis > RNA polymerase II-dependent transcription > transcription elongation > regulatory protein (MINIYO) (2); RNA biosynthesis > RNA polymerase II-dependent transcription > transcription elongation > TFIIs transcription elongation factor (4)
